Organism: Triticum aestivum
Source: MapMan bin assignment (PLAZA 5.0)

Genes assigned to this bin (3):
- LOC123081064 (dnaJ protein P58IPK homolog B)
- LOC123072924 (dnaJ protein P58IPK homolog B)
- LOC123063757 (dnaJ protein P58IPK homolog B)

MapMan bin: Protein homeostasis > protein quality control > ER Quality Control (ERQC) machinery > BiP chaperone system > co-chaperone (P58/ERdj6)
Identifier: 19.1.1.2.3
Parent bin: Protein homeostasis > protein quality control > ER Quality Control (ERQC) machinery > BiP chaperone system
